Organism: Tripterygium wilfordii. Proteins placed by automatic annotation (unreviewed entries).

Sub-pathway: IMP from 5-formamido-1-(5-phospho-D-ribosyl)imidazole-4-carboxamide
Step 1 of 1: IMP cyclohydrolase (EC 3.5.4.10); phosphoribosylaminoimidazolecarboxamide formyltransferase (EC 2.1.2.3). Genes: HS088_TW04G01385 (A0A7J7DTG1)
  IMP + H2O = 5-formamido-1-(5-phospho-D-ribosyl)imidazole-4-carboxamide [RHEA:18445]
  (6R)-10-formyltetrahydrofolate + 5-amino-1-(5-phospho-beta-D-ribosyl)imidazole-4-carboxamide = 5-formamido-1-(5-phospho-D-ribosyl)imidazole-4-carboxamide + (6S)-5,6,7,8-tetrahydrofolate [RHEA:22192]

Sub-pathway: N(1)-(5-phospho-D-ribosyl)glycinamide from 5-phospho-alpha-D-ribose 1-diphosphate
Step 1 of 2: amidophosphoribosyltransferase (EC 2.4.2.14). Genes: HS088_TW22G00866 (A0A7J7BZA7), HS088_TW07G00981 (A0A7J7DGE0)
  5-phospho-beta-D-ribosylamine + L-glutamate + diphosphate = 5-phospho-alpha-D-ribose 1-diphosphate + L-glutamine + H2O [RHEA:14905]
Step 2 of 2: phosphoribosylamine--glycine ligase (EC 6.3.4.13). Genes: HS088_TW16G00127 (A0A7J7CI14)
  5-phospho-beta-D-ribosylamine + glycine + ATP = N(1)-(5-phospho-beta-D-ribosyl)glycinamide + ADP + phosphate + H(+) [RHEA:17453]

Sub-pathway: N(2)-formyl-N(1)-(5-phospho-D-ribosyl)glycinamide from N(1)-(5-phospho-D-ribosyl)glycinamide (10-formyl THF route)
Step 1 of 1: phosphoribosylglycinamide formyltransferase 1 (EC 2.1.2.2). Genes: HS088_TW15G01185 (A0A7J7CNP5)
  N(1)-(5-phospho-beta-D-ribosyl)glycinamide + (6R)-10-formyltetrahydrofolate = N(2)-formyl-N(1)-(5-phospho-beta-D-ribosyl)glycinamide + (6S)-5,6,7,8-tetrahydrofolate + H(+) [RHEA:15053]

Sub-pathway: 5-amino-1-(5-phospho-D-ribosyl)imidazole from N(2)-formyl-N(1)-(5-phospho-D-ribosyl)glycinamide
Step 1 of 2: phosphoribosylformylglycinamidine synthase (EC 6.3.5.3). Genes: HS088_TW10G00887 (A0A7J7D691)
  N(2)-formyl-N(1)-(5-phospho-beta-D-ribosyl)glycinamide + L-glutamine + ATP + H2O = 2-formamido-N(1)-(5-O-phospho-beta-D-ribosyl)acetamidine + L-glutamate + ADP + phosphate + H(+) [RHEA:17129]
Step 2 of 2: phosphoribosylformylglycinamidine cyclo-ligase (EC 6.3.3.1). Genes: HS088_TW14G00935 (A0A7J7CRU4), HS088_TW13G01488 (A0A7J7CWV5)
  2-formamido-N(1)-(5-O-phospho-beta-D-ribosyl)acetamidine + ATP = 5-amino-1-(5-phospho-beta-D-ribosyl)imidazole + ADP + phosphate + H(+) [RHEA:23032]

Sub-pathway: 5-amino-1-(5-phospho-D-ribosyl)imidazole-4-carboxylate from 5-amino-1-(5-phospho-D-ribosyl)imidazole (carboxylase route)
Step 1 of 1: phosphoribosylaminoimidazole carboxylase (EC 4.1.1.21). Genes: HS088_TW20G00390 (A0A7J7C7D2)
  5-amino-1-(5-phospho-D-ribosyl)imidazole-4-carboxylate + H(+) = 5-amino-1-(5-phospho-beta-D-ribosyl)imidazole + CO2 [RHEA:10792]

Sub-pathway: 5-amino-1-(5-phospho-D-ribosyl)imidazole-4-carboxamide from 5-amino-1-(5-phospho-D-ribosyl)imidazole-4-carboxylate
Step 1 of 2: phosphoribosylaminoimidazolesuccinocarboxamide synthase (EC 6.3.2.6). Genes: HS088_TW11G00245 (A0A7J7D1R4)
  5-amino-1-(5-phospho-D-ribosyl)imidazole-4-carboxylate + L-aspartate + ATP = (2S)-2-[5-amino-1-(5-phospho-beta-D-ribosyl)imidazole-4-carboxamido]succinate + ADP + phosphate + 2 H(+) [RHEA:22628]
Step 2 of 2: adenylosuccinate lyase (EC 4.3.2.2). Genes: HS088_TW13G01375 (A0A7J7CX62)
  N(6)-(1,2-dicarboxyethyl)-AMP = fumarate + AMP [RHEA:16853]
  (2S)-2-[5-amino-1-(5-phospho-beta-D-ribosyl)imidazole-4-carboxamido]succinate = 5-amino-1-(5-phospho-beta-D-ribosyl)imidazole-4-carboxamide + fumarate [RHEA:23920]

Pathway: IMP biosynthesis via de novo pathway (purine metabolism) in Tripterygium wilfordii.
